Nitrogen metabolism in unclassified Blautia (metagenomic species pangenome msp_1202)
Subsystem of Gut microbiome atlas model msp_1202, a genome-scale metabolic model of unclassified Blautia (metagenomic species pangenome msp_1202). It holds 4 reactions.
The model file names no subsystems; reactions are grouped by the subsystem or pathway that their identifiers have in BiGG, VMH, KEGG or MetaCyc, so a group may be only a fragment of its pathway.

1. Ammonia:(acceptor) oxidoreductase, EC 1.7.1.10, 1.7.99.1
   NADH + 2 H+ + Hydroxylamine -> H2O + NAD + NH3  (cytosol)

2. ATP:carbamate phosphotransferase, EC 2.7.2.2
   ADP + Carbamoylphosphate -> ATP + H+ + Carbamate  (cytosol)

3. ammonium-hydroxide:NADP+ oxidoreductase, EC 1.7.1.4
   H2O + 3 NAD + NH4OH -> 3 NADH + 3 H+ + Nitrite  (cytosol)

4. ethylnitronate:oxygen 2-oxidoreductase (nitrite-forming), EC 1.13.12.16
   O2 + FMNH2 + Ethylnitronate -> H2O + FMN + Acetaldehyde + Nitrite  (cytosol)